A KEGG organism pathway
Organism: Robbsia andropogonis (Prokaryotes > Bacteria > Betaproteobacteria > Robbsia)
Genes are placed on KEGG's reference pathway by orthology. The organism may not use every step.
Only part of this genome's gene assignments is listed here.

[Reaction sequence 1 (genes listed for only part of it)]
1) Glycerone phosphate <=> D-Glyceraldehyde 3-phosphate. D-Glyceraldehyde 3-phosphate <=> Glycerone phosphate (R01015, EC 5.3.1.1). Catalysed by triosephosphate isomerase (TIM): tpiA (ACQUFY_11645).
2) D-Glyceraldehyde 3-phosphate <=> 3-Phospho-D-glyceroyl phosphate. D-Glyceraldehyde 3-phosphate + Orthophosphate + NAD+ <=> 3-Phospho-D-glyceroyl phosphate + NADH + H+ (R01061, EC 1.2.1.12). Catalysed by glyceraldehyde 3-phosphate dehydrogenase (phosphorylating): gap (ACQUFY_14255).
3) 3-Phospho-D-glyceroyl phosphate <=> 3-Phospho-D-glycerate. Reaction R01512.
4) 3-Phospho-D-glycerate <=> 2-Phospho-D-glycerate. 2-Phospho-D-glycerate <=> 3-Phospho-D-glycerate (R01518, EC 5.4.2.11). Catalysed by 2,3-bisphosphoglycerate-dependent phosphoglycerate mutase: gpmA (ACQUFY_15715).
5) 2-Phospho-D-glycerate <=> Phosphoenolpyruvate. 2-Phospho-D-glycerate <=> Phosphoenolpyruvate + H2O (R00658, EC 4.2.1.11). Catalysed by enolase 1/2/3: eno (ACQUFY_08780).
6) Phosphoenolpyruvate => Pyruvate. ATP + Pyruvate <=> ADP + Phosphoenolpyruvate (R00200, EC 2.7.1.40). Catalysed by pyruvate kinase: pyk (ACQUFY_04850).

[Reaction sequence 2 (genes listed for only part of it)]
1) alpha-D-Glucose => alpha-D-Glucose 6-phosphate. Reaction R01786 or R02189 or R09085.
2) alpha-D-Glucose 6-phosphate <=> D-Fructose 6-phosphate (R13199, EC 5.3.1.9). Catalysed by glucose-6-phosphate isomerase: pgi (ACQUFY_10265).
3) D-Fructose 6-phosphate => D-Fructose 1,6-bisphosphate. Reaction R00756 or R05805.
4) D-Fructose 1,6-bisphosphate <=> Glycerone phosphate + D-Glyceraldehyde 3-phosphate (R01068, EC 4.1.2.13). Catalysed by fructose-bisphosphate aldolase, class II: fba (ACQUFY_04855).
5) Glycerone phosphate <=> D-Glyceraldehyde 3-phosphate. Reaction R01015 (tpiA), as in step 1 of reaction sequence 1.
6) D-Glyceraldehyde 3-phosphate <=> 3-Phospho-D-glyceroyl phosphate. Reaction R01061 (gap), as in step 2 of reaction sequence 1.
7) 3-Phospho-D-glyceroyl phosphate <=> 3-Phospho-D-glycerate. Reaction R01512.
8) 3-Phospho-D-glycerate <=> 2-Phospho-D-glycerate. Reaction R01518 (gpmA), as in step 4 of reaction sequence 1.
9) 2-Phospho-D-glycerate <=> Phosphoenolpyruvate. Reaction R00658 (eno), as in step 5 of reaction sequence 1.
10) Phosphoenolpyruvate => Pyruvate. Reaction R00200 (pyk), as in step 6 of reaction sequence 1.

[Further reactions]
* Pyruvate + Thiamin diphosphate => 2-(alpha-Hydroxyethyl)thiamine diphosphate. Pyruvate + Thiamin diphosphate <=> 2-(alpha-Hydroxyethyl)thiamine diphosphate + CO2 (R00014, EC 1.2.4.1). Catalysed by pyruvate dehydrogenase E1 component: aceE (ACQUFY_09085).
* 2-(alpha-Hydroxyethyl)thiamine diphosphate + Enzyme N6-(lipoyl)lysine <=> [Dihydrolipoyllysine-residue acetyltransferase] S-acetyldihydrolipoyllysine + Thiamin diphosphate (R03270, EC 1.2.4.1). Catalysed by pyruvate dehydrogenase E1 component: aceE.
* [Dihydrolipoyllysine-residue acetyltransferase] S-acetyldihydrolipoyllysine <=> Acetyl-CoA + Enzyme N6-(dihydrolipoyl)lysine. Acetyl-CoA + Enzyme N6-(dihydrolipoyl)lysine <=> CoA + [Dihydrolipoyllysine-residue acetyltransferase] S-acetyldihydrolipoyllysine (R02569, EC 2.3.1.12). Catalysed by pyruvate dehydrogenase E2 component (dihydrolipoyllysine-residue acetyltransferase): aceF (ACQUFY_09090).
* alpha-D-Glucose 6-phosphate <=> beta-D-Glucose 6-phosphate (R02739, EC 5.3.1.9). Catalysed by glucose-6-phosphate isomerase: pgi.
* alpha-D-Glucose 6-phosphate <=> beta-D-Fructose 6-phosphate (R02740, EC 5.3.1.9). Catalysed by glucose-6-phosphate isomerase: pgi.
* Acetate => Acetyl-CoA. ATP + Acetate + CoA <=> AMP + Diphosphate + Acetyl-CoA (R00235, EC 6.2.1.1). Catalysed by acetyl-CoA synthetase: acs (ACQUFY_11365).
* Acetaldehyde <=> Acetate. Acetaldehyde + NADP+ + H2O <=> Acetate + NADPH + H+ (R00711, EC 1.2.1.-). Catalysed by aldehyde dehydrogenase: exaC (ACQUFY_14715).

The pathway described above: Glycolysis / Gluconeogenesis - Robbsia andropogonis
KEGG pathway rand00010
Class: Metabolism > Carbohydrate metabolism

[Modules complete in this genome]
* Glycolysis, core module involving three-carbon compounds (M00002)
